transport > Major Intrinsic Proteins > SIP
Physcomitrium patens, MapMan bin assignment (MapMan 3, cosmoss V1.6)

Identifier: 34.19.4
Parent bin: transport > Major Intrinsic Proteins

Genes assigned to this bin (5):
Pp1s475_9V6.4 Pp1s475_9V6.2 Pp1s475_9V6.3 Pp1s3_429V6.1 Pp1s475_9V6.1
